Organism: Pyrus bretschneideri
Source: PlantRegMap
Method: promoter scan with the factor's binding motif, no further support

Genes with the motif in their promoter (377):
Pbr000042.1, Pbr000123.1, Pbr000303.1, Pbr000402.1, Pbr000593.1, Pbr000598.1, Pbr000625.1, Pbr000643.1, Pbr000868.1, Pbr000875.1, Pbr000919.1, Pbr000931.1, Pbr001032.1, Pbr001068.1, Pbr001234.1, Pbr001420.1, Pbr001430.1, Pbr001574.1, Pbr002240.1, Pbr002282.1, Pbr002375.1, Pbr002667.1, Pbr002818.1, Pbr002885.1, Pbr003046.1,
Pbr003194.1, Pbr003197.1, Pbr003245.1, Pbr003337.1, Pbr003451.1, Pbr003514.2, Pbr003581.1, Pbr003611.1, Pbr003671.1, Pbr003758.1, Pbr004130.1, Pbr004138.1, Pbr004462.1, Pbr004734.1, Pbr004891.1, Pbr004893.1, Pbr005046.1, Pbr005306.1, Pbr005484.1, Pbr005497.1, Pbr005539.1, Pbr005574.1, Pbr005669.1, Pbr005770.1, Pbr006169.1,
Pbr006223.1, Pbr006283.1, Pbr006782.1, Pbr007063.1, Pbr007330.1, Pbr007342.1, Pbr007554.1, Pbr007777.1, Pbr007878.1, Pbr008000.1, Pbr008185.1, Pbr008243.1, Pbr008256.1, Pbr008275.1, Pbr008280.1, Pbr008431.1, Pbr008522.1, Pbr008534.1, Pbr008627.1, Pbr008672.1, Pbr008710.1, Pbr008713.1, Pbr008900.1, Pbr008910.2, Pbr009169.1,
Pbr009190.1, Pbr009268.1, Pbr009370.1, Pbr009419.1, Pbr009466.1, Pbr009481.1, Pbr009574.1, Pbr009576.1, Pbr009627.1, Pbr009867.2, Pbr010061.1, Pbr010204.1, Pbr010227.1, Pbr010516.1, Pbr010628.1, Pbr010667.1, Pbr010792.1, Pbr011012.1, Pbr011347.1, Pbr011455.1, Pbr011468.1, Pbr011563.1, Pbr011585.2, Pbr011589.1, Pbr011838.1,
Pbr011943.1, Pbr011971.1, Pbr012023.1, Pbr012223.1, Pbr012247.1, Pbr012265.1, Pbr012460.1, Pbr012507.1, Pbr012526.1, Pbr012603.1, Pbr012640.1, Pbr012832.1, Pbr013258.1, Pbr013366.1, Pbr013403.1, Pbr013466.3, Pbr013484.1, Pbr013585.1, Pbr013614.1, Pbr013662.1, Pbr013680.1, Pbr013756.1, Pbr013766.1, Pbr013949.1, Pbr014146.1,
Pbr014224.1, Pbr014250.1, Pbr014378.1, Pbr014411.1, Pbr014483.1, Pbr014500.1, Pbr014545.1, Pbr014578.1, Pbr014611.1, Pbr014742.1, Pbr014801.1, Pbr014850.1, Pbr014877.1, Pbr014941.1, Pbr014976.1, Pbr015025.1, Pbr015045.1, Pbr015068.1, Pbr015098.1, Pbr015192.1, Pbr015298.1, Pbr015382.1, Pbr015487.1, Pbr015499.1, Pbr015556.1,
Pbr015576.1, Pbr015813.1, Pbr015829.1, Pbr015921.1, Pbr016113.1, Pbr016304.1, Pbr016310.4, Pbr016416.2, Pbr016430.1, Pbr016450.1, Pbr016491.1, Pbr016620.1, Pbr016908.1, Pbr016999.1, Pbr017133.1, Pbr017169.1, Pbr017220.1, Pbr017241.1, Pbr017330.1, Pbr017357.1, Pbr017393.1, Pbr017533.1, Pbr017573.1, Pbr017586.1, Pbr017634.1,
Pbr017778.1, Pbr017824.1, Pbr018054.1, Pbr018169.1, Pbr018190.1, Pbr018243.2, Pbr018411.1, Pbr018465.1, Pbr018552.1, Pbr018611.1, Pbr018679.1, Pbr018680.2, Pbr018816.1, Pbr018853.1, Pbr018938.1, Pbr019082.1, Pbr019091.1, Pbr019305.1, Pbr019493.1, Pbr019542.1, Pbr019565.1, Pbr019573.3, Pbr019667.1, Pbr019687.1, Pbr019758.1,
Pbr019825.1, Pbr020007.1, Pbr020032.1, Pbr020034.1, Pbr020045.1, Pbr020215.1, Pbr020229.1, Pbr020293.1, Pbr020304.1, Pbr020306.1, Pbr020661.2, Pbr020847.1, Pbr021025.1, Pbr021051.1, Pbr021307.1, Pbr021707.1, Pbr021889.1, Pbr021899.1, Pbr021922.1, Pbr021973.1, Pbr021983.1, Pbr022202.1, Pbr022213.1, Pbr022253.1, Pbr022473.1,
Pbr022500.1, Pbr022624.2, Pbr022686.1, Pbr022708.1, Pbr023004.1, Pbr023138.1, Pbr023368.1, Pbr023452.1, Pbr023806.2, Pbr024063.1, Pbr024114.1, Pbr024135.1, Pbr024149.1, Pbr024318.1, Pbr024321.1, Pbr024458.1, Pbr024482.1, Pbr024506.1, Pbr024590.1, Pbr024729.1, Pbr024784.1, Pbr024917.1, Pbr025051.1, Pbr025141.1, Pbr025179.1,
Pbr025295.1, Pbr025680.1, Pbr025685.1, Pbr025737.1, Pbr025748.1, Pbr025930.1, Pbr026527.1, Pbr026602.1, Pbr026719.1, Pbr026745.1, Pbr026898.1, Pbr026915.1, Pbr026982.1, Pbr027121.1, Pbr027218.1, Pbr027347.1, Pbr027391.1, Pbr027476.1, Pbr027555.2, Pbr027738.1, Pbr027872.1, Pbr028077.1, Pbr028230.1, Pbr028231.1, Pbr028315.1,
Pbr028474.1, Pbr028514.1, Pbr028735.1, Pbr028781.1, Pbr028967.1, Pbr028974.2, Pbr029246.1, Pbr029402.1, Pbr029898.1, Pbr029946.1, Pbr029980.1, Pbr030206.1, Pbr030240.1, Pbr030373.1, Pbr030424.1, Pbr030481.1, Pbr030595.1, Pbr030638.1, Pbr030735.1, Pbr030962.1, Pbr031686.1, Pbr031750.1, Pbr031882.2, Pbr031980.1, Pbr032008.1,
Pbr032531.1, Pbr032615.1, Pbr032939.1, Pbr032999.1, Pbr033123.2, Pbr033132.1, Pbr033329.1, Pbr033401.1, Pbr033623.1, Pbr033753.1, Pbr033757.1, Pbr033760.1, Pbr034006.1, Pbr034016.1, Pbr034314.1, Pbr034733.1, Pbr034745.1, Pbr034826.1, Pbr035012.1, Pbr035013.1, Pbr035153.1, Pbr035477.1, Pbr035837.1, Pbr036052.1, Pbr036084.1,
Pbr036113.1, Pbr036144.1, Pbr036272.1, Pbr036377.1, Pbr036578.1, Pbr037018.1, Pbr037117.1, Pbr037313.1, Pbr037480.1, Pbr037599.1, Pbr037607.1, Pbr037886.1, Pbr037898.1, Pbr038055.1, Pbr038346.1, Pbr038451.1, Pbr038488.1, Pbr038558.1, Pbr038871.1, Pbr039010.1, Pbr039098.1, Pbr039271.1, Pbr039420.1, Pbr039672.1, Pbr039766.1,
Pbr039852.1, Pbr040012.1, Pbr040149.1, Pbr040336.1, Pbr040457.1, Pbr040540.1, Pbr040757.1, Pbr041049.1, Pbr041313.1, Pbr041397.1, Pbr041437.1, Pbr041476.1, Pbr041479.1, Pbr041663.1, Pbr041728.1, Pbr041739.1, Pbr041946.1, Pbr042022.1, Pbr042231.1, Pbr042476.2, Pbr042674.1, Pbr042717.1, Pbr042735.1, Pbr042783.1, Pbr042817.1,
Pbr042887.1, Pbr042902.1

Regulon: Pbr037064.1 targets
